# RNA biosynthesis > DNA-dependent RNA polymerase (Pol) complexes > Pol IV catalytic components

Organism: Lolium perenne
Source: MapMan bin assignment (PLAZA 5.0)

RNA biosynthesis > DNA-dependent RNA polymerase (Pol) complexes > Pol IV catalytic components > subunit 1 (2):
V3.Lp_chr1_0G4278, V3.Lp_chr1_0G4286

RNA biosynthesis > DNA-dependent RNA polymerase (Pol) complexes > Pol IV catalytic components > subunit 2 (4):
V3.Lp_chr2_0G22540, V3.Lp_chr3_0G8434, V3.Lp_chr6_0G4556, V3.Lp_chr7_0.1G6890

Identifier: 15.1.4
Parent bin: RNA biosynthesis > DNA-dependent RNA polymerase (Pol) complexes
Child terms with annotated genes: RNA biosynthesis > DNA-dependent RNA polymerase (Pol) complexes > Pol IV catalytic components > subunit 1 (2); RNA biosynthesis > DNA-dependent RNA polymerase (Pol) complexes > Pol IV catalytic components > subunit 2 (4)
